Biotin metabolism - Usitatibacter palustris
KEGG pathway upl00780
Organism: Usitatibacter palustris (Prokaryotes > Bacteria > Betaproteobacteria > Usitatibacter)
Genes are placed on KEGG's reference pathway by orthology. The organism may not use every step.
Class: Metabolism > Metabolism of cofactors and vitamins

## Pimeloyl-ACP biosynthesis, BioC-BioH pathway, malonyl-ACP => pimeloyl-ACP (module M00572, complete in this genome)
(1) Malonyl-[acyl-carrier protein] => Malonyl-[acp] methyl ester. S-Adenosyl-L-methionine + Malonyl-[acyl-carrier protein] <=> S-Adenosyl-L-homocysteine + Malonyl-[acp] methyl ester (R09543, EC 2.1.1.197). Catalysed by malonyl-CoA O-methyltransferase: bioC (DSM104440_00665).
(2) Malonyl-[acp] methyl ester => 3-Ketoglutaryl-[acp] methyl ester. Malonyl-[acp] methyl ester + Malonyl-[acyl-carrier protein] <=> 3-Ketoglutaryl-[acp] methyl ester + CO2 + Acyl-carrier protein (R10115, EC 2.3.1.179, 2.3.1.41). Catalysed by 3-oxoacyl-[acyl-carrier-protein] synthase I: DSM104440_02551; 3-oxoacyl-[acyl-carrier-protein] synthase II: fabF (DSM104440_02023).
(3) 3-Ketoglutaryl-[acp] methyl ester => 3-Hydroxyglutaryl-[acp] methyl ester. 3-Ketoglutaryl-[acp] methyl ester + NADPH + H+ <=> 3-Hydroxyglutaryl-[acp] methyl ester + NADP+ (R10116, EC 1.1.1.100). Catalysed by 3-oxoacyl-[acyl-carrier protein] reductase: fabG_1 (DSM104440_00711), fabG_2 (DSM104440_01123), fabG_3 (DSM104440_02025).
(4) 3-Hydroxyglutaryl-[acp] methyl ester => Enoylglutaryl-[acp] methyl ester. 3-Hydroxyglutaryl-[acp] methyl ester <=> Enoylglutaryl-[acp] methyl ester + H2O (R10117, EC 4.2.1.59). Catalysed by 3-hydroxyacyl-[acyl-carrier-protein] dehydratase: fabZ (DSM104440_00950).
(5) Enoylglutaryl-[acp] methyl ester => Glutaryl-[acp] methyl ester. Enoylglutaryl-[acp] methyl ester + NADPH + H+ <=> Glutaryl-[acp] methyl ester + NADP+ (R10118, EC 1.3.1.10). Catalysed by enoyl-[acyl-carrier protein] reductase I: fabI (DSM104440_02469).
(6) Glutaryl-[acp] methyl ester => 3-Ketopimeloyl-[acp] methyl ester. Glutaryl-[acp] methyl ester + Malonyl-[acyl-carrier protein] <=> 3-Ketopimeloyl-[acp] methyl ester + CO2 + Acyl-carrier protein (R10119, EC 2.3.1.179, 2.3.1.41). Catalysed by 3-oxoacyl-[acyl-carrier-protein] synthase I: DSM104440_02551; 3-oxoacyl-[acyl-carrier-protein] synthase II: fabF.
(7) 3-Ketopimeloyl-[acp] methyl ester => 3-Hydroxypimeloyl-[acp] methyl ester. 3-Ketopimeloyl-[acp] methyl ester + NADPH + H+ <=> 3-Hydroxypimeloyl-[acp] methyl ester + NADP+ (R10120, EC 1.1.1.100). Catalysed by 3-oxoacyl-[acyl-carrier protein] reductase: fabG_1, fabG_2, fabG_3.
(8) 3-Hydroxypimeloyl-[acp] methyl ester => Enoylpimeloyl-[acp] methyl ester. 3-Hydroxypimeloyl-[acp] methyl ester <=> Enoylpimeloyl-[acp] methyl ester + H2O (R10121, EC 4.2.1.59). Catalysed by 3-hydroxyacyl-[acyl-carrier-protein] dehydratase: fabZ.
(9) Enoylpimeloyl-[acp] methyl ester => Pimeloyl-[acyl-carrier protein] methyl ester. Enoylpimeloyl-[acp] methyl ester + NADPH + H+ <=> Pimeloyl-[acyl-carrier protein] methyl ester + NADP+ (R10122, EC 1.3.1.10). Catalysed by enoyl-[acyl-carrier protein] reductase I: fabI.
(10) Pimeloyl-[acyl-carrier protein] methyl ester => Pimeloyl-[acyl-carrier protein]. Pimeloyl-[acyl-carrier protein] methyl ester + H2O <=> Pimeloyl-[acyl-carrier protein] + Methanol (R09725, EC 3.1.1.85). Catalysed by pimeloyl-[acyl-carrier protein] methyl ester esterase: bioH (DSM104440_00666).

## Biotin biosynthesis, pimeloyl-ACP/CoA => biotin (module M00123, complete in this genome)
(1) Pimeloyl-[acyl-carrier protein] => 8-Amino-7-oxononanoate. Pimeloyl-[acyl-carrier protein] + L-Alanine <=> 8-Amino-7-oxononanoate + Acyl-carrier protein + CO2 (R10124, EC 2.3.1.47). Catalysed by 8-amino-7-oxononanoate synthase: bioF (DSM104440_00667).
(2) New starting compound: Pimeloyl-CoA => 8-Amino-7-oxononanoate. Pimeloyl-CoA + L-Alanine <=> 8-Amino-7-oxononanoate + CoA + CO2 (R03210, EC 2.3.1.47). Catalysed by 8-amino-7-oxononanoate synthase: bioF.
(3) 8-Amino-7-oxononanoate => 7,8-Diaminononanoate. S-Adenosyl-L-methionine + 8-Amino-7-oxononanoate <=> S-Adenosyl-4-methylthio-2-oxobutanoate + 7,8-Diaminononanoate (R03231, EC 2.6.1.62). Catalysed by adenosylmethionine---8-amino-7-oxononanoate aminotransferase: bioA (DSM104440_03582).
(4) 7,8-Diaminononanoate => Dethiobiotin. ATP + 7,8-Diaminononanoate + CO2 <=> ADP + Orthophosphate + Dethiobiotin (R03182, EC 6.3.3.3). Catalysed by dethiobiotin synthetase: bioD1 (DSM104440_00664).
(5) Dethiobiotin => Biotin. Dethiobiotin + Sulfur donor + 2 S-Adenosyl-L-methionine + 2 e- + 2 H+ <=> Biotin + 2 L-Methionine + 2 5'-Deoxyadenosine (R01078, EC 2.8.1.6). Catalysed by biotin synthase: bioB (DSM104440_00668).

## Further reactions
* 8-Amino-7-(carboxyamino)nonanoate => Dethiobiotin. 8-Amino-7-(carboxyamino)nonanoate + ATP <=> Dethiobiotin + ADP + Orthophosphate (R12934, EC 6.3.3.3). Catalysed by dethiobiotin synthetase: bioD1.
* Biotin => Biotinyl-5'-AMP. ATP + Biotin <=> Diphosphate + Biotinyl-5'-AMP (R01074, EC 6.3.4.15). Catalysed by BirA family transcriptional regulator, biotin operon repressor / biotin---[acetyl-CoA-carboxylase] ligase: birA (DSM104440_00611).
* Biotinyl-5'-AMP => Holo-[carboxylase]. Biotinyl-5'-AMP + Apo-[carboxylase] <=> AMP + Holo-[carboxylase] (R05145, EC 6.3.4.15). Catalysed by BirA family transcriptional regulator, biotin operon repressor / biotin---[acetyl-CoA-carboxylase] ligase: birA.

## Modules complete in this genome
* Biotin biosynthesis, pimeloyl-ACP/CoA => biotin (M00123)
* Pimeloyl-ACP biosynthesis, BioC-BioH pathway, malonyl-ACP => pimeloyl-ACP (M00572)
